Pectin degradation in Aspergillus piperis CBS 112811

Class: Glycan metabolism. Proteins placed by automatic annotation (unreviewed entries).

Sub-pathway: 2-dehydro-3-deoxy-D-gluconate from pectin
Step 1 of 5: pectinesterase (EC 3.1.1.11). Genes: BO85DRAFT_201418 (A0A8G1QRG6), BO85DRAFT_516302 (A0A8G1RBJ5)
  [(1->4)-alpha-D-galacturonosyl methyl ester](n) + n H2O = [(1->4)-alpha-D-galacturonosyl](n) + n methanol + n H(+) [RHEA:22380]

Not placed at a step:
Other members. Genes: BO85DRAFT_416565 (A0A8G1R8X1)
